Xylan Metabolism in Glaciibacter superstes DSM 21135
Subsystem of EMBL GEMs Glaciibacter superstes DSM 21135, a genome-scale metabolic model of Glaciibacter superstes DSM 21135. It holds 4 reactions and 1 gene.
The model file names no subsystems; reactions are grouped by the subsystem or pathway that their identifiers have in BiGG, VMH, KEGG or MetaCyc, so a group may be only a fragment of its pathway.

1. Alpha-glucuronidase, de-branching xylan
   H2O + Xylan (4 backbone units, 1 glcur side chain) <-> D-Glucuronate + Xylotetraose  (cytosol)

2. Exo-xylosidase
   3 H2O + Xylotetraose <-> 4 D-Xylose  (cytosol)
   Genes: WP_026851658.1

3. Exo-xylosidase
   2 H2O + Xylotriose <-> 3 D-Xylose  (cytosol)
   Genes: WP_026851658.1

4. Exo-xylosidase
   H2O + Xylobiose <-> 2 D-Xylose  (cytosol)
   Genes: WP_026851658.1